EMBL GEMs Zimmermannella bifida NBRC 103089: Histidine metabolism
Organism: Zimmermannella bifida NBRC 103089
15 reactions and 15 genes.
The model file names no subsystems; reactions are grouped by the subsystem or pathway that their identifiers have in BiGG, VMH, KEGG or MetaCyc, so a group may be only a fragment of its pathway.

- Allantoate + H2O <=> (-)-Ureidoglycolate + Urea in the cytosol. Allantoate amidinohydrolase  reversible (EC 3.5.3.4), encoded by WP_083524461.1.
- ATP + Alpha-D-Ribose 5-phosphate <=> AMP + H+ + 5-Phospho-alpha-D-ribose 1-diphosphate in the cytosol. Phosphoribosylpyrophosphate synthetase (EC 2.7.6.1), encoded by WP_066059379.1.
- ATP + 5-Phospho-alpha-D-ribose 1-diphosphate => Diphosphate + 1-(5-Phosphoribosyl)-ATP in the cytosol. ATP phosphoribosyltransferase (EC 2.4.2.17), encoded by WP_066055130.1.
- H2O + 1-(5-Phosphoribosyl)-ATP => H+ + Diphosphate + 1-(5-Phosphoribosyl)-AMP in the cytosol. Phosphoribosyl-ATP pyrophosphatase (EC 3.6.1.31), encoded by WP_066055132.1 or WP_066055649.1.
- H2O + 1-(5-Phosphoribosyl)-AMP => 1-(5-Phosphoribosyl)-5-[(5-phosphoribosylamino)methylideneamino]imidazole-4-carboxamide in the cytosol. Phosphoribosyl-AMP cyclohydrolase (EC 3.5.4.19), encoded by WP_066055649.1.
- 1-(5-Phosphoribosyl)-5-[(5-phosphoribosylamino)methylideneamino]imidazole-4-carboxamide <=> 5-[(5-phospho-1-deoxyribulos-1-ylamino)methylideneamino]-1-(5-phosphoribosyl)imidazole-4-carboxamide in the cytosol. 1-(5-phosphoribosyl)-5-[(5-phosphoribosylamino)methylideneamino)imidazole-4-carboxamide isomerase (EC 5.3.1.16), encoded by WP_066058183.1.
- L-Glutamine + 5-[(5-phospho-1-deoxyribulos-1-ylamino)methylideneamino]-1-(5-phosphoribosyl)imidazole-4-carboxamide => 5-Amino-1-(5-Phospho-D-ribosyl)imidazole-4-carboxamide + D-erythro-1-(Imidazol-4-yl)glycerol 3-phosphate + L-Glutamate + H+ in the cytosol. Imidazole-glycerol-3-phosphate synthase (EC 4.1.3.-), encoded by WP_066055652.1.
- D-erythro-1-(Imidazol-4-yl)glycerol 3-phosphate => H2O + 3-(Imidazol-4-yl)-2-oxopropyl phosphate in the cytosol. Imidazoleglycerol-phosphate dehydratase (EC 4.2.1.19), encoded by WP_066058186.1.
- L-Glutamate + 3-(Imidazol-4-yl)-2-oxopropyl phosphate => 2-Oxoglutarate + L-Histidinol phosphate in the cytosol. Histidinol-phosphate transaminase (EC 2.6.1.9), encoded by WP_066057231.1 or WP_066058189.1.
- H2O + L-Histidinol phosphate => L-Histidinol + Phosphate in the cytosol. Histidinol-phosphatase (EC 3.1.3.15), encoded by WP_066054589.1.
- H2O + L-Histidinol + 2 NAD+ => 3 H+ + L-Histidine + 2 NADH in the cytosol. Histidinol dehydrogenase (EC 1.1.1.23), encoded by WP_066055683.1.
- L-Histidine => Ammonium + Urocanate in the cytosol. Histidase r (EC 4.3.1.3), no gene assigned.
- H2O + Urocanate => 4-Imidazolone-5-propanoate in the cytosol. Urocanase (EC 4.2.1.49), encoded by WP_066059545.1.
- H2O + 4-Imidazolone-5-propanoate => H+ + N-Formimidoyl-L-glutamate in the cytosol. Imidazolonepropionase (EC 3.5.2.7), encoded by WP_066059557.1.
- H+ + H2O + N-Formimidoyl-L-glutamate => L-Glutamate + Formamide in the cytosol. Formimidoylglutamase (EC 3.5.3.8), encoded by WP_066059551.1.

Genes: WP_083524461.1, WP_066055130.1, WP_066059551.1, WP_066055683.1, WP_066054589.1, WP_066057231.1, WP_066058189.1, WP_066055652.1, WP_066058186.1, WP_066059557.1, WP_066055649.1, WP_066055132.1, WP_066058183.1, WP_066059379.1, WP_066059545.1